MapMan bin: Cytoskeleton organisation > microfilament network > actin polymerisation > Arp2/3 actin polymerization initiation complex > component ArpC4
Species: Oryza sativa Japonica Group
Database: MapMan bin assignment (MapMan store resource 541)
Identifier: 20.2.2.1.6
Parent bin: Cytoskeleton organisation > microfilament network > actin polymerisation > Arp2/3 actin polymerization initiation complex

Genes assigned to this bin (1):
- LOC4334780 (actin-related protein 2/3 complex subunit 4)
